A KEGG organism pathway
Organism: Liquorilactobacillus hordei (Prokaryotes > Bacteria > Bacilli > Liquorilactobacillus)
Derived from the reference map by orthology, which does not show that the pathway is active here.

[Genes]
* BSQ49_04820: endonuclease III [K10773; EC 3.2.2.-, 4.2.99.18]
* BSQ49_03220: uracil-DNA glycosylase [K03648; EC 3.2.2.27]
* BSQ49_07920: DNA-formamidopyrimidine glycosylase [K10563; EC 3.2.2.23, 4.2.99.18]
* BSQ49_04595: DNA-3-methyladenine glycosylase [K01246; EC 3.2.2.20]
* BSQ49_06560: deoxyribonuclease IV [K01151; EC 3.1.21.2]
* BSQ49_07925: DNA polymerase I [K02335; EC 2.7.7.7]
* BSQ49_07760: single-stranded-DNA-specific exonuclease RecJ [K07462; EC 3.1.-.-]
* ligA (BSQ49_01900): DNA ligase (NAD(+)) LigA [K01972; EC 6.5.1.2]

This pathway is Base excision repair - Liquorilactobacillus hordei.
KEGG pathway lhw03410
Class: Genetic Information Processing > Replication and repair
